LPS core biosynthesis in Bartonella koehlerae C-29

Class: Bacterial outer membrane biogenesis. Proteins placed by automatic annotation (unreviewed entries).

Member: lipid IVA 3-deoxy-D-manno-octulosonic acid transferase (EC 2.4.99.12). Genes: O9A_00561 (A0A067WG44)
  lipid IVA (E. coli) + CMP-3-deoxy-beta-D-manno-octulosonate = alpha-Kdo-(2->6)-lipid IVA (E. coli) + CMP + H(+) [RHEA:28066]
